# Nucleotide excision repair - Actinomyces naeslundii
KEGG pathway ane03420
Organism: Actinomyces naeslundii (Prokaryotes > Bacteria > Actinomycetota > Actinomyces)
Derived from the reference map by orthology, which does not show that the pathway is active here.
Class: Genetic Information Processing > Replication and repair

[Genes]
mfd (ATCC27039_26880): transcription-repair-coupling factor [K03723; EC 5.6.2.4]
uvrA_1 (ATCC27039_08810): UvrABC system protein A [K03701]
uvrB (ATCC27039_08740): UvrABC system protein B [K03702]
uvrC (ATCC27039_08870): UvrABC system protein C [K03703]
ATCC27039_14270: ATP-dependent DNA helicase [K03657; EC 5.6.2.4]
ATCC27039_14400: DNA helicase [K03657; EC 5.6.2.4]
ATCC27039_15100: DNA helicase [K03657; EC 5.6.2.4]
polA (ATCC27039_08700): DNA polymerase I [K02335; EC 2.7.7.7]
ligA (ATCC27039_04340): DNA ligase [K01972; EC 6.5.1.2]
ATCC27039_25900: helicase [K10843; EC 5.6.2.4]
